# ABC transporters - Leuconostoc gasicomitatum
KEGG pathway lgs02010
Organism: Leuconostoc gasicomitatum (Prokaryotes > Bacteria > Bacilli > Leuconostoc)
Projected from a reference pathway through KEGG orthologs, so not all of it need apply to this organism.
Class: Environmental Information Processing > Membrane transport

Interactions and regulation (reference wiring, genes placed by orthology):
* Orthophosphate is linked to the complex of pstB1/pstB2 + pstA + pstC + pstS1/pstS2 (relation type not given).
* L-Glutamine is linked to the complex of glnQ2 + glnPH2/glnPH1 (relation type not given).
* Orthophosphoric monoester is linked to the complex of phnC + phnE1/phnE2 + phnD (relation type not given).
* Teichoic acid is linked to the complex of tagH + tagG (relation type not given).
* L-Aspartate/L-Glutamate/L-Glutamine is linked to the complex of glnH + glnM/glnP + glnQ1 (relation type not given).
* Spermidine/Putrescine is linked to the complex of potA + potB + potC + potD (relation type not given).
* L-Cystine is linked to tcyC (relation type not given).
* L-Cystine is linked to the complex of tcyN + tcyM + tcyL + tcyK (relation type not given).
* L-Arginine/L-Lysine/L-Histidine is linked to the complex of LEGAS_1214 [artQ] + LEGAS_1233 [artR] (relation type not given).
* Maltose/Maltodextrin is linked to msmK/LEGAS_1061 [msmX] (relation type not given).
* Betaine/Choline/L-Proline is linked to the complex of busAA + busAB (relation type not given).
* Galactose oligosaccharide/Cyclomaltodextrin/Maltodextrin is linked to the complex of msmK/LEGAS_1061 [msmX] + malG + malF + malE (relation type not given).
* Bacitracin is linked to the complex of mbrA + mbrB1/mbrB2 (relation type not given).
* Melibiose/Raffinose/Isomaltotriose is linked to msmK/LEGAS_1061 [msmX] (relation type not given).
* Mannitol/D-Sorbitol is linked to msmK/LEGAS_1061 [msmX] (relation type not given).
* D-Methionine is linked to the complex of metN + metI + metQ2/metQ1/LEGAS_0032 [metQ] (relation type not given).
* Sucrose/Maltose/alpha,alpha-Trehalose is linked to msmK/LEGAS_1061 [msmX] (relation type not given).
* Oligopeptide is linked to the complex of oppFII + oppDII + oppCII + oppBII + oppA2II/oppA1II/LEGAS_0386 [oppA] (relation type not given).
* Cellobiose is linked to msmK/LEGAS_1061 [msmX] (relation type not given).
* alpha-1,5-L-Arabinobiose/alpha-1,5-L-Arabinotriose/alpha-1,5-L-Arabinotetraose is linked to msmK/LEGAS_1061 [msmX] (relation type not given).
* Chitobiose is linked to msmK/LEGAS_1061 [msmX] (relation type not given).
* D-Glucose/D-Mannose is linked to msmK/LEGAS_1061 [msmX] (relation type not given).
* Adenosine/Inosine/Uridine is linked to the complex of rnsB2/rnsB1 + rnsD + rnsA + rnsC (relation type not given).
* AI-2/D-Ribose/D-Xylose is linked to the complex of rbsA + rbsC + rbsB (relation type not given).
* Biotin is linked to bioY1/bioY2 (relation type not given).
* Biotin is linked to the complex of ecfT/LEGAS_0291 [ecfT]/LEGAS_0466 [ecfT] + ecfA1 + bioY1/bioY2 + ecfA2 (relation type not given).
* sn-Glycerol 3-phosphate is linked to the complex of ugpC + ugpE + ugpA + ugpB (relation type not given).

Genes:
* potD (LEGAS_1732): Spermidine/putrescine-binding periplasmic protein precursor (SPBP) [K11069]
* potC (LEGAS_1733): Spermidine/putrescine transport system permease protein potC [K11070]
* potB (LEGAS_1734): Spermidine/putrescine transport system permease protein potB [K11071]
* potA (LEGAS_1735): Spermidine/putrescine import ATP-binding protein potA [K11072; EC 7.6.2.11]
* busAB (LEGAS_0555): OpuABC [K02001, K02002]
* busAA (LEGAS_0554): glycine betaine transport ATP-binding protein opuAA [K02000; EC 7.6.2.9]
* LEGAS_1061: ABC transporter, ATP-binding protein [K10112; EC 7.5.2.-]
* msmK (LEGAS_1158): multiple sugar-binding transport ATP-binding protein MsmK [K10112; EC 7.5.2.-]
* malE (LEGAS_1157): Maltose ABC transporter substrate binding protein [K15770]
* malF (LEGAS_1156): Maltose transport system permease protein malF [K15771]
* malG (LEGAS_1155): Maltose transport system permease protein malG [K15772]
* rnsB2 (LEGAS_1179): Nucleoside-binding protein [K07335]
* rnsB1 (LEGAS_1460): Nucleoside-binding protein [K07335]
* rnsC (LEGAS_1845): Nucleoside ABC transporter, permease protein [K23535]
* rnsD (LEGAS_1844): Nucleoside ABC transporter, permease protein [K23536]
* rnsA (LEGAS_1846): Nucleoside ABC transporter, ATP-binding protein [K23537]
* rbsB (LEGAS_0029): D-ribose-binding protein [K10439]
* rbsC (LEGAS_0028): ribose transport system permease protein RbsC [K10440]
* rbsA (LEGAS_0027): ribose transport ATP-binding protein RbsA [K10441; EC 7.5.2.7]
* rbsD (LEGAS_0026): high affinity ribose transport protein RbsD [K06726; EC 5.4.99.62]
* ugpB (LEGAS_0142): glycerol-3-phosphate ABC transporter substrate-binding protein [K05813]
* ugpA (LEGAS_0140): glycerol-3-phosphate ABC transporter permease [K05814]
* ugpE (LEGAS_0141): glycerol-3-phosphate ABC transporter permease [K05815]
* ugpC (LEGAS_0139): sugar ABC transporter, ATP-binding protein [K05816; EC 7.6.2.10]
* pstS1 (LEGAS_0650): phosphate-binding protein [K02040]
* pstS2 (LEGAS_0652): phosphate ABC transporter, substrate binding protein [K02040]
* pstC (LEGAS_0653): phosphate ABC transporter, permease protein PstC [K02037]
* pstA (LEGAS_0654): phosphate ABC transporter, permease protein PstA [K02038]
* pstB1 (LEGAS_0655): phosphate ABC transporter, ATP-binding protein [K02036; EC 7.3.2.1]
* pstB2 (LEGAS_0656): phosphate ABC transporter, ATP-binding protein [K02036; EC 7.3.2.1]
* phnD (LEGAS_1760): phosphonate ABC transporter, phosphonate-binding protein [K02044]
* phnE1 (LEGAS_1757): phosphonate ABC transporter permease protein [K02042]
* phnE2 (LEGAS_1758): phosphonate ABC transporter permease protein [K02042]
* phnC (LEGAS_1759): phosphonate ABC transporter, ATP-binding protein [K02041; EC 7.3.2.2]
* glnPH2 (LEGAS_1457): Glutamine-binding protein / Glutamine transport system permease protein [K10036, K10037]
* glnPH1 (LEGAS_1459): Glutamine-binding protein / Glutamine transport system permease protein [K10036, K10037]
* glnQ2 (LEGAS_1458): Glutamine transport ATP-binding protein. [K10038; EC 7.4.2.1]
* glnH (LEGAS_0242): glutamine-binding protein [K10039]
* glnM (LEGAS_0243): glutamine ABC transporter permease component [K10040]
* glnP (LEGAS_0244): glutamine ABC transporter, permease protein [K10040]
* glnQ1 (LEGAS_0241): glutamine transport ATP-binding protein GlnQ [K10041; EC 7.4.2.1]
* tcyC (LEGAS_0053): L-cystine import ATP-binding protein tcyC [K10010; EC 7.4.2.1]
* tcyK (LEGAS_0048): L-cystine-binding protein [K16957]
* tcyL (LEGAS_0047): L-cystine permease protein [K16958]
* tcyM (LEGAS_0049): L-cystine permease protein [K16959]
* tcyN (LEGAS_0050): L-cystine import ATP-binding protein [K16960; EC 7.4.2.1]
* LEGAS_1214: Amino acid ABC transporter [K17077]
* LEGAS_1233: ABC-type polar amino acid transport system,ATPase component [K23060; EC 7.4.2.1]
* LEGAS_0032: Amino acid ABC transporter, substrate binding protein. [K02073]
* metQ2 (LEGAS_0477): Probable D-methionine-binding lipoprotein MetQ [K02073]
* metQ1 (LEGAS_0478): Probable D-methionine-binding lipoprotein MetQ [K02073]
* metI (LEGAS_0474): ABC-type methionine transporter, permease component, putative [K02072]
* metN (LEGAS_0475): Methionine import ATP-binding protein metN [K02071]
* oppA2II (LEGAS_0245): oligopeptide ABC transporter, substrate-binding protein, putative [K15580]
* oppA1II (LEGAS_0246): oligopeptide ABC transporter, substrate-binding protein, putative [K15580]
* LEGAS_0386: Lipoprotein, peptide binding protein OppA homolog [K15580]
* oppBII (LEGAS_0247): oligopeptide transport system permease protein OppB [K15581]
* oppCII (LEGAS_0248): oligopeptide transport system permease protein OppC [K15582]
* oppDII (LEGAS_0249): oligopeptide transport ATP-binding protein OppD [K15583]
* oppFII (LEGAS_0250): oligopeptide transport ATP-binding protein OppF [K10823]
* bioY1 (LEGAS_0233): BioY, a putative biotin permease [K03523]
* bioY2 (LEGAS_0552): BioY, a putative biotin permease [K03523]
* LEGAS_0291: ABC transporter, permease protein [K16785]
* LEGAS_0466: Thiamin ABC transporter, permease protein [K16785]
* ecfT (LEGAS_1699): Energy-coupling factor T of ECF transporters [K16785]
* ecfA1 (LEGAS_1701): Energy-coupling factor A1 of ECF transporters [K16786; EC 7.-.-.-]
* ecfA2 (LEGAS_1700): Energy-coupling factor A2 of ECF transporters [K16787; EC 7.-.-.-]
* LEGAS_1825: ABC transporter, permease protein [K11051]
* LEGAS_1826: ABC transporter, ATP-binding protein [K11050]
* tagG (LEGAS_0530): teichoic acid translocation permease protein TagG [K09692]
* tagH (LEGAS_0529): teichoic acids export ATP-binding protein TagH [K09693; EC 7.5.2.4]
* mbrB1 (LEGAS_0171): ABC transporter bacitracin export permease protein [K19084]
* mbrB2 (LEGAS_0172): ABC transporter bacitracin export permease protein [K19084]
* mbrA (LEGAS_0170): Bacitracin export ATP-binding protein [K19083]
* LEGAS_0164: membrane protein, putative permease [K16919]
* LEGAS_0163: ABC transporter, ATP-binding protein [K16921]
* LEGAS_0239: ABC transporter, ATP-binding and permease protein. [K18889]
* LEGAS_0240: ABC transporter, ATP-binding and permease protein [K18890]
* LRMA (LEGAS_0091): Multidrug ABC transporter, ATP-binding and permease protein. [K18104; EC 7.6.2.2]
* LEGAS_1428: ABC transporter, ATP-binding/permease protein [K18891]
* LEGAS_1427: ABC transporter, ATP-binding/permease protein [K18892]
* cydD (LEGAS_1331): transport ATP-binding protein CydD [K16012]
* cydC (LEGAS_1332): transport ATP-binding protein CydC [K16013]
